Organism: Acer truncatum
Source: MapMan bin assignment (PLAZA 5.0)

Genes assigned to this bin (1):
- Atru.chr9.1558

MapMan bin: Protein modification > targeting peptide maturation > mitochondrion > IMP inner mitochondrial membrane signal peptidase heterodimer > component IMP1
Identifier: 18.11.2.1.1
Parent bin: Protein modification > targeting peptide maturation > mitochondrion > IMP inner mitochondrial membrane signal peptidase heterodimer
